L-leucine biosynthesis in Pseudoleptotrichia goodfellowii F0264

Class: Amino-acid biosynthesis. Proteins placed by automatic annotation (unreviewed entries).

Sub-pathway: L-leucine from 3-methyl-2-oxobutanoate
Step 1 of 4: 2-isopropylmalate synthase (EC 2.3.3.13). Genes: leuA (HMPREF0554_1391, D0GNC2)
  3-methyl-2-oxobutanoate + acetyl-CoA + H2O = (2S)-2-isopropylmalate + CoA + H(+) [RHEA:21524]
Step 2 of 4: 3-isopropylmalate dehydratase (EC 4.2.1.33). Genes: leuC (HMPREF0554_1394, D0GNC5), leuD (HMPREF0554_1395, D0GNC6)
  (2R,3S)-3-isopropylmalate = (2S)-2-isopropylmalate [RHEA:32287]
Step 3 of 4: 3-isopropylmalate dehydrogenase (EC 1.1.1.85). Genes: leuB (HMPREF0554_1399, D0GND0)
  (2R,3S)-3-isopropylmalate + NAD(+) = 4-methyl-2-oxopentanoate + CO2 + NADH [RHEA:32271]
